Pathway: Other glycan degradation - Klebsiella variicola DSM 15968
KEGG pathway kvq00511
Organism: Klebsiella variicola DSM 15968 (Prokaryotes > Bacteria > Enterobacteria > Klebsiella)
Derived from the reference map by orthology, which does not show that the pathway is active here.
Class: Metabolism > Glycan biosynthesis and metabolism

Genes:
* lacZ (SP68_01500): beta-D-galactosidase [K01190; EC 3.2.1.23]
* SP68_00250: glycoside hydrolase [K01192; EC 3.2.1.25]
